Organism: Maribacter caenipelagi. Proteins placed by automatic annotation (unreviewed entries).

Sub-pathway: L-homocysteine from S-adenosyl-L-homocysteine
Step 1 of 1: adenosylhomocysteinase (EC 3.13.2.1). Genes: ahcY (DFQ03_3121, A0A4R7CVZ6)
  S-adenosyl-L-homocysteine + H2O = L-homocysteine + adenosine [RHEA:21708]

Pathway: L-homocysteine biosynthesis (amino-acid biosynthesis) in Maribacter caenipelagi.
